Organism: Moellerella wisconsensis ATCC 35017. Proteins placed by automatic annotation (unreviewed entries).

Member: acyl phosphate:glycerol-3-phosphate acyltransferase (EC 2.3.1.275). Genes: plsY (M992_0128, A0A0N0IC28)
  an acyl phosphate + sn-glycerol 3-phosphate = a 1-acyl-sn-glycero-3-phosphate + phosphate [RHEA:34075]
Member: phosphate acyltransferase (EC 2.3.1.274). Genes: plsX (M992_1720, A0A0N1KID7)
  a fatty acyl-[ACP] + phosphate = an acyl phosphate + holo-[ACP] [RHEA:42292]

Pathway: phospholipid metabolism (lipid metabolism) in Moellerella wisconsensis ATCC 35017.
